AGORA2 Lachnospiraceae nov ERR1022429: Pentose and glucuronate interconversions
Organism: Lachnospiraceae nov ERR1022429
3 reactions and 4 genes.
Reactions are grouped by the subsystem they have in other AGORA2 strains.

- L-arabinose <-> L-Ribulose in the cytoplasm. L-arabinose isomerase (EC 5.3.1.4), encoded by ERR1022429.contigs.RAST.CDS.742.
- D-Mannonate + Nicotinamide adenine dinucleotide <-> D-Fructuronate + proton + Nicotinamide adenine dinucleotide - reduced in the cytoplasm. Mannonate oxidoreductase (EC 1.1.1.57), encoded by ERR1022429.contigs.RAST.CDS.2894.
- L-Ribulose 5-phosphate <-> D-xylulose 5-phosphate(2-) in the cytoplasm. L-ribulose-phosphate 4-epimerase (EC 5.1.3.4), encoded by ERR1022429.contigs.RAST.CDS.4328 or ERR1022429.contigs.RAST.CDS.740.

Genes: ERR1022429.contigs.RAST.CDS.742, ERR1022429.contigs.RAST.CDS.2894, ERR1022429.contigs.RAST.CDS.4328, ERR1022429.contigs.RAST.CDS.740